2-deoxy-D-ribose 1-phosphate degradation in Cuculus canorus

Class: Carbohydrate degradation. Proteins placed by automatic annotation (unreviewed entries).

Sub-pathway: D-glyceraldehyde 3-phosphate and acetaldehyde from 2-deoxy-alpha-D-ribose 1-phosphate
Step 2 of 2: deoxyribose-phosphate aldolase (EC 4.1.2.4). Genes: N303_11588 (A0A091FMV1)
  2-deoxy-D-ribose 5-phosphate = D-glyceraldehyde 3-phosphate + acetaldehyde [RHEA:12821]
